Organism: Paracidovorax anthurii. Proteins placed by automatic annotation (unreviewed entries).

Sub-pathway: pyridoxine 5'-phosphate from D-erythrose 4-phosphate
Step 3 of 5: phosphoserine transaminase (EC 2.6.1.52). Genes: serC (AX018_100553, A0A328ZJ87)
  O-phospho-L-serine + 2-oxoglutarate = 3-phosphooxypyruvate + L-glutamate [RHEA:14329]
  4-(phosphooxy)-L-threonine + 2-oxoglutarate = (R)-3-hydroxy-2-oxo-4-phosphooxybutanoate + L-glutamate [RHEA:16573]
Step 5 of 5: pyridoxine 5'-phosphate synthase (EC 2.6.99.2). Genes: pdxJ (AX018_101931, A0A328ZGB2)
  3-amino-2-oxopropyl phosphate + 1-deoxy-D-xylulose 5-phosphate = pyridoxine 5'-phosphate + phosphate + 2 H2O + H(+) [RHEA:15265]

Pathway: pyridoxine 5'-phosphate biosynthesis (cofactor biosynthesis) in Paracidovorax anthurii.
